Oleispira_sp__MAG_02__testmultiplegenomes_RAST_fbamodel_SEED_model (TheMEMOLab/SalmonMicrobialGenomeAtlas_SMGA), a genome-scale metabolic model of Oleispira sp.: subsystems with one or two reactions
The model file names no subsystems; reactions are grouped by the subsystem or pathway that their identifiers have in BiGG, VMH, KEGG or MetaCyc, so a group may be only a fragment of its pathway.

glycerol-3-phosphate to cytochrome bo oxidase electron transfer
1. sn glycerol 3 phosphate ubiquinone 8 oxidoreductase, EC 1.1.5.3, 1.1.99.5
   Glycerol-3-phosphate + Ubiquinone-8 → Glycerone-phosphate + Ubiquinol-8  (cytosol_0)
   Genes: Oleispira_sp._MAG_02__testmultiplegenomes.RAST.CDS.243
2. anaerobic glycerol 3 phosphate dehydrogenase, EC 1.1.5.3, 1.1.99.5
   Glycerol-3-phosphate + 2-Demethylmenaquinone 8 → Glycerone-phosphate + 2-Demethylmenaquinol 8  (cytosol_0)
   Genes: Oleispira_sp._MAG_02__testmultiplegenomes.RAST.CDS.243

(aminomethyl)phosphonate degradation
1. diphosphate phosphohydrolase, EC 3.6.1.1
   H2O + PPi → 2 Phosphate + H+  (cytosol_0)
   Genes: Oleispira_sp._MAG_02__testmultiplegenomes.RAST.CDS.1934

Taurine and hypotaurine metabolism
1. ATP:acetate phosphotransferase, EC 2.7.2.1, 2.7.2.15
   ATP + Acetate ⇌ ADP + Acetylphosphate  (cytosol_0)
   Genes: Oleispira_sp._MAG_02__testmultiplegenomes.RAST.CDS.373 or Oleispira_sp._MAG_02__testmultiplegenomes.RAST.CDS.372 or Oleispira_sp._MAG_02__testmultiplegenomes.RAST.CDS.1880
2. acetyl CoA phosphate acetyltransferase, EC 2.3.1.8
   Phosphate + Acetyl-CoA ⇌ CoA + Acetylphosphate  (cytosol_0)
   Genes: Oleispira_sp._MAG_02__testmultiplegenomes.RAST.CDS.1879 or Oleispira_sp._MAG_02__testmultiplegenomes.RAST.CDS.646

Propanoate metabolism
1. propanoyl CoA formate C propanoyltransferase, EC 2.3.1.-, 2.3.1.54
   CoA + 2-Oxobutyrate ⇌ Formate + Propionyl-CoA  (cytosol_0)
   Genes: Oleispira_sp._MAG_02__testmultiplegenomes.RAST.CDS.2005
2. propanoyl CoA phosphate propanoyltransferase, EC 2.3.1.-, 2.3.1.222, 2.3.1.8
   Phosphate + Propionyl-CoA ⇌ CoA + Propionyl phosphate  (cytosol_0)
   Genes: Oleispira_sp._MAG_02__testmultiplegenomes.RAST.CDS.1879 or Oleispira_sp._MAG_02__testmultiplegenomes.RAST.CDS.646

superoxide radicals degradation
1. Superoxide:superoxide oxidoreductase, EC 1.15.1.1
   O2 + H2O2 → 2 H+ + 2 O2-  (cytosol_0)
   Genes: Oleispira_sp._MAG_02__testmultiplegenomes.RAST.CDS.500

TCA cycle VII (acetate-producers)
1. FAD dependent malate dehydrogenase, EC 1.1.5.4, 1.1.99.16
   L-Malate + Ubiquinone-8 → Oxaloacetate + Ubiquinol-8  (cytosol_0)
   Genes: Oleispira_sp._MAG_02__testmultiplegenomes.RAST.CDS.2448 or Oleispira_sp._MAG_02__testmultiplegenomes.RAST.CDS.1661

Fructose and mannose metabolism
1. D-Fructose 1-phosphate D-glyceraldehyde-3-phosphate-lyase, EC 4.1.2.13
   D-fructose-1-phosphate ⇌ Glycerone-phosphate + D-Glyceraldehyde  (cytosol_0)
   Genes: Oleispira_sp._MAG_02__testmultiplegenomes.RAST.CDS.1598
2. D-Mannose 6-phosphate 1,6-phosphomutase, EC 5.4.2.8
   D-mannose-6-phosphate ⇌ D-Mannose1-phosphate  (cytosol_0)
   Genes: Oleispira_sp._MAG_02__testmultiplegenomes.RAST.CDS.1866 or Oleispira_sp._MAG_02__testmultiplegenomes.RAST.CDS.940

ATP biosynthesis
1. F1 ATPase, EC 3.6.3.14, 7.1.2.2
   ADP [cytosol_0] + Phosphate [cytosol_0] + 4 H+ [extracellular_0] ⇌ H2O [cytosol_0] + ATP [cytosol_0] + 3 H+ [cytosol_0]
   Genes: Oleispira_sp._MAG_02__testmultiplegenomes.RAST.CDS.907 or Oleispira_sp._MAG_02__testmultiplegenomes.RAST.CDS.906 or (Oleispira_sp._MAG_02__testmultiplegenomes.RAST.CDS.1435 and Oleispira_sp._MAG_02__testmultiplegenomes.RAST.CDS.908 and (Oleispira_sp._MAG_02__testmultiplegenomes.RAST.CDS.1434 or Oleispira_sp._MAG_02__testmultiplegenomes.RAST.CDS.910) and Oleispira_sp._MAG_02__testmultiplegenomes.RAST.CDS.904 and Oleispira_sp._MAG_02__testmultiplegenomes.RAST.CDS.1436 and Oleispira_sp._MAG_02__testmultiplegenomes.RAST.CDS.909) or Oleispira_sp._MAG_02__testmultiplegenomes.RAST.CDS.905

aerobic respiration I (cytochrome c)
1. dihydronicotinamide adenine dinucleotide coenzyme Q reductase, EC 1.6.5.2, 1.6.5.3, 1.6.5.9
   NADH + H+ + Ubiquinone-8 → NAD + Ubiquinol-8  (cytosol_0)
   Genes: Oleispira_sp._MAG_02__testmultiplegenomes.RAST.CDS.1228
2. fumarate reductase complex ie FRD involved in anaerobic respiration repressed in aerobic respiration, EC 1.3.5.1, 1.3.99.1
   Succinate + Ubiquinone-8 → Fumarate + Ubiquinol-8  (cytosol_0)
   Genes: (Oleispira_sp._MAG_02__testmultiplegenomes.RAST.CDS.493 and Oleispira_sp._MAG_02__testmultiplegenomes.RAST.CDS.494) or Oleispira_sp._MAG_02__testmultiplegenomes.RAST.CDS.495

Carbon fixation pathways in prokaryotes
1. Succinate:(acceptor) oxidoreductase, EC 1.3.99.1
   FAD + Succinate + H+ → Fumarate + FADH2  (cytosol_0)
   Genes: Oleispira_sp._MAG_02__testmultiplegenomes.RAST.CDS.494 or Oleispira_sp._MAG_02__testmultiplegenomes.RAST.CDS.493

pentose phosphate pathway (oxidative branch) I
1. D glucose 6 phosphate NADP plus 1 oxidoreductase, EC 1.1.1.363, 1.1.1.49
   NADP + D-glucose-6-phosphate → NADPH + H+ + 6-phospho-D-glucono-1-5-lactone  (cytosol_0)
   Genes: Oleispira_sp._MAG_02__testmultiplegenomes.RAST.CDS.1071

Caprolactam degradation
1. Cyclohexanone NADPH oxygen oxidoreductase 6 hydroxylating 1 2 lactonizing, EC 1.14.13.22
   NADPH + O2 + H+ + Cyclohexanone → H2O + NADP + 2-Oxepanone  (cytosol_0)
   Genes: Oleispira_sp._MAG_02__testmultiplegenomes.RAST.CDS.2516

superpathway of (Kdo)2-lipid A biosynthesis
1. D arabinose 5 phosphate aldose ketose isomerase, EC 5.3.1.13
   D-Arabinose5-phosphate ⇌ D-Ribulose5-phosphate  (cytosol_0)
   Genes: Oleispira_sp._MAG_02__testmultiplegenomes.RAST.CDS.864

Inositol phosphate metabolism
1. 1D myo Inositol 1 phosphate phosphohydrolase, EC 3.1.3.25
   H2O + Inositol 1-phosphate → Phosphate + L-Inositol  (cytosol_0)
   Genes: Oleispira_sp._MAG_02__testmultiplegenomes.RAST.CDS.1502
2. 1D myo Inositol 4 phosphate phosphohydrolase, EC 3.1.3.25
   H2O + Inositol 4-phosphate → Phosphate + L-Inositol  (cytosol_0)
   Genes: Oleispira_sp._MAG_02__testmultiplegenomes.RAST.CDS.1502

sporopollenin precursors biosynthesis
1. lauroyl CoA hydrolase, EC 3.1.2.2
   H2O + Lauroyl-CoA → CoA + H+ + ddca  (cytosol_0)
   Genes: Oleispira_sp._MAG_02__testmultiplegenomes.RAST.CDS.2275

Cyanoamino acid metabolism
1. (5-Glutamyl)-peptide:amino-acid 5-glutamyltransferase, EC 2.3.2.2
   L-Glutamate + L-3-Cyanoalanine ⇌ H2O + gamma-Glutamyl-beta-cyanoalanine  (cytosol_0)
   Genes: Oleispira_sp._MAG_02__testmultiplegenomes.RAST.CDS.2399

L-lysine biosynthesis I
1. L Aspartate 4 semialdehyde hydro lyase adding pyruvate and cyclizing, EC 4.2.1.52
   Pyruvate + L-Aspartate4-semialdehyde → 2 H2O + H+ + Dihydrodipicolinate  (cytosol_0)
   Genes: Oleispira_sp._MAG_02__testmultiplegenomes.RAST.CDS.471

Pentose and glucuronate interconversions
1. UTP:alpha-D-glucose-1-phosphate uridylyltransferase, EC 2.7.7.9
   UTP + Glucose-1-phosphate → PPi + UDP-glucose  (cytosol_0)
   Genes: Oleispira_sp._MAG_02__testmultiplegenomes.RAST.CDS.1070 or Oleispira_sp._MAG_02__testmultiplegenomes.RAST.CDS.939

Benzoate degradation
1. Catechol:oxygen 1,2-oxidoreductase(decyclizing), EC 1.13.11.1
   O2 + Catechol → 2 H+ + cis,cis-Muconate  (cytosol_0)
   Genes: Oleispira_sp._MAG_02__testmultiplegenomes.RAST.CDS.1989

Sulfur metabolism
1. thiosulfate:cyanide sulfurtranserase, EC 2.8.1.1
   HCN + H2S2O3 ⇌ H+ + Sulfite + Thiocyanate  (cytosol_0)
   Genes: Oleispira_sp._MAG_02__testmultiplegenomes.RAST.CDS.1422 or Oleispira_sp._MAG_02__testmultiplegenomes.RAST.CDS.1772
2. adenosine 3 5 bisphosphate sulfite oxidized thioredoxin oxidoreductase 3 phosphoadenosine 5 phosphosulfate forming, EC 1.8.4.8
   3-phosphoadenylylsulfate + trdrd → Adenosine 3-5-bisphosphate + H+ + Sulfite + trdox  (cytosol_0)
   Genes: Oleispira_sp._MAG_02__testmultiplegenomes.RAST.CDS.27 or Oleispira_sp._MAG_02__testmultiplegenomes.RAST.CDS.2023

Lysine degradation
1. 6-Amino-2-oxohexanoate cyclation
   2-Oxo-6-aminocaproate → H2O + H+ + delta1-Piperideine-2-carboxylate  (cytosol_0)
   Genes: unknown gene
2. L-Lysine 2,3-aminomutase, EC 5.4.3.2
   L-Lysine ⇌ L-beta-Lysine  (cytosol_0)
   Genes: Oleispira_sp._MAG_02__testmultiplegenomes.RAST.CDS.2589

rubber biosynthesis
1. Farnesyl diphosphate Isopentenyl diphosphate farnesyl cistransferase, EC 2.5.1.-
   Isopentenyldiphosphate + Farnesyldiphosphate → PPi + H+ + trans,trans,cis-Geranylgeranyl diphosphate  (cytosol_0)
   Genes: Oleispira_sp._MAG_02__testmultiplegenomes.RAST.CDS.2361

glycerol degradation V
1. Phosphoenolpyruvate:glycerone phosphotransferase, EC 2.7.1.121
   Phosphoenolpyruvate + Glycerone ⇌ Pyruvate + Glycerone-phosphate  (cytosol_0)
   Genes: Oleispira_sp._MAG_02__testmultiplegenomes.RAST.CDS.2575

formaldehyde oxidation II (glutathione-dependent)
1. S-(hydroxymethyl)glutathione:NADP+ oxidoreductase, EC 1.1.1.284
   NADP + S-(Hydroxymethyl)glutathione ⇌ NADPH + H+ + S-Formylglutathione  (cytosol_0)
   Genes: Oleispira_sp._MAG_02__testmultiplegenomes.RAST.CDS.1709

Phenylalanine metabolism
1. (S)-3-hydroxyacyl-CoA:NAD+ oxidoreductase, EC 1.1.1.157, 1.1.1.35
   NAD + 4 H+ + (3S)-3-Hydroxyadipyl-CoA ⇌ NADH + 3-Oxoadipyl-CoA  (cytosol_0)
   Genes: (Oleispira_sp._MAG_02__testmultiplegenomes.RAST.CDS.359 or Oleispira_sp._MAG_02__testmultiplegenomes.RAST.CDS.97) and Oleispira_sp._MAG_02__testmultiplegenomes.RAST.CDS.359
2. L-Phenylalanine:2-oxoglutarate aminotransferase, EC 2.6.1.1, 2.6.1.5, 2.6.1.57
   2-Oxoglutarate + L-Phenylalanine ⇌ L-Glutamate + Phenylpyruvate  (cytosol_0)
   Genes: (Oleispira_sp._MAG_02__testmultiplegenomes.RAST.CDS.2500 and Oleispira_sp._MAG_02__testmultiplegenomes.RAST.CDS.2269) or Oleispira_sp._MAG_02__testmultiplegenomes.RAST.CDS.93

D-Alanine metabolism
1. alanine racemase, EC 5.1.1.1
   L-Alanine ⇌ D-Alanine  (cytosol_0)
   Genes: Oleispira_sp._MAG_02__testmultiplegenomes.RAST.CDS.1660 or Oleispira_sp._MAG_02__testmultiplegenomes.RAST.CDS.2617
2. D-AlanineD-Alanine ligase (ADP-forming), EC 6.3.2.4
   ATP + 2 D-Alanine → ADP + Phosphate + H+ + Ala-Ala  (cytosol_0)
   Genes: Oleispira_sp._MAG_02__testmultiplegenomes.RAST.CDS.1298

Butanoate metabolism
1. Acetoacetate:CoA ligase (AMP-forming), EC 6.2.1.16
   ATP + CoA + Acetoacetate → PPi + AMP + H+ + Acetoacetyl-CoA  (cytosol_0)
   Genes: Oleispira_sp._MAG_02__testmultiplegenomes.RAST.CDS.1120

Biosynthesis of unsaturated fatty acids
1. Stearoyl CoA hydrolase, EC 3.1.2.2
   H2O + strcoa → CoA + H+ + ocdca  (cytosol_0)
   Genes: Oleispira_sp._MAG_02__testmultiplegenomes.RAST.CDS.2275

Tryptophan metabolism
1. rxn02989
   2-Amino-3-carboxymuconate semialdehyde → H2O + Quinolinate  (cytosol_0)
   Genes: unknown gene

ophiobolin F biosynthesis
1. geranylgeranyl diphosphate isopentenyl diphosphate transtransferase, EC 2.5.1.81
   Isopentenyldiphosphate + Geranylgeranyl diphosphate → PPi + H+ + pendp  (cytosol_0)
   Genes: Oleispira_sp._MAG_02__testmultiplegenomes.RAST.CDS.1315

phenylmercury acetate degradation
1. Hg:NADP+ oxidoreductase, EC 1.16.1.1
   NADP + Hg ⇌ NADPH + H+ + Hg2+  (cytosol_0)
   Genes: Oleispira_sp._MAG_02__testmultiplegenomes.RAST.CDS.2333 or Oleispira_sp._MAG_02__testmultiplegenomes.RAST.CDS.475

Carotenoid biosynthesis
1. 7 9 7 9 tetracis lycopene cis trans isomerase, EC 5.2.1.-, 5.2.1.13
   7,9,7',9'-Tetra-cis-lycopene ⇌ Lycopene  (cytosol_0)
   Genes: Oleispira_sp._MAG_02__testmultiplegenomes.RAST.CDS.181 or Oleispira_sp._MAG_02__testmultiplegenomes.RAST.CDS.1096

Selenocompound metabolism
1. ATP:selenide, water phosphotransferase, EC 2.7.9.3
   H2O + ATP + Selenide → Phosphate + AMP + 2 H+ + Selenophosphate  (cytosol_0)
   Genes: Oleispira_sp._MAG_02__testmultiplegenomes.RAST.CDS.1667

long-chain fatty acid activation
1. acyl coenzyme A ligase, EC 6.2.1.3
   ATP + CoA + ocdca → PPi + AMP + H+ + strcoa  (cytosol_0)
   Genes: Oleispira_sp._MAG_02__testmultiplegenomes.RAST.CDS.1120
2. acyl coenzyme A ligase, EC 6.2.1.3
   ATP + CoA + Myristic acid → PPi + AMP + H+ + Myristoyl-CoA  (cytosol_0)
   Genes: Oleispira_sp._MAG_02__testmultiplegenomes.RAST.CDS.1120

Aminobenzoate degradation
1. 4-Nitrophenyl phosphate phosphohydrolase, EC 3.1.3.1, 3.1.3.2, 3.1.3.41
   H2O + 4-Nitrophenyl phosphate → Phosphate + PNP  (cytosol_0)
   Genes: Oleispira_sp._MAG_02__testmultiplegenomes.RAST.CDS.2102 or Oleispira_sp._MAG_02__testmultiplegenomes.RAST.CDS.994 or Oleispira_sp._MAG_02__testmultiplegenomes.RAST.CDS.1694 or Oleispira_sp._MAG_02__testmultiplegenomes.RAST.CDS.1695 or Oleispira_sp._MAG_02__testmultiplegenomes.RAST.CDS.518 or Oleispira_sp._MAG_02__testmultiplegenomes.RAST.CDS.1670

9-decynoate biosynthesis
1. acyl-[acyl-carrier-protein] synthetase  (n-C10:0), EC 6.2.1.20
   ATP + Decanoate + ACP → PPi + AMP + H+ + Decanoyl-ACP  (cytosol_0)
   Genes: Oleispira_sp._MAG_02__testmultiplegenomes.RAST.CDS.1115 or Oleispira_sp._MAG_02__testmultiplegenomes.RAST.CDS.49

superpathway of purine nucleotides de novo biosynthesis II
1. glycinamide ribonucleotide transformylase, EC 2.1.2.-
   ATP + Formate + GAR → ADP + Phosphate + H+ + N-Formyl-GAR  (cytosol_0)
   Genes: Oleispira_sp._MAG_02__testmultiplegenomes.RAST.CDS.1769

L-lysine degradation VII
1. RXN-8243
   H2O2 + 2-Oxo-6-aminocaproate → H2O + CO2 + 5-Aminopentanoate  (cytosol_0)
   Genes: unknown gene

biotin biosynthesis II
1. L-lysine:8-amino-7-oxononanoate aminotransferase, EC 2.6.1.105
   L-Lysine + 8-Amino-7-oxononanoate ⇌ 7-8-Diaminononanoate + Allysine  (cytosol_0)
   Genes: Oleispira_sp._MAG_02__testmultiplegenomes.RAST.CDS.2068

pyruvate fermentation to acetate and lactate I
1. pyruvate:NAD+ 2-oxidoreductase (CoA-acetylating), EC 1.2.1.-, 1.2.1.M10, 1.2.4.1
   NAD + CoA + Pyruvate → NADH + CO2 + Acetyl-CoA  (cytosol_0)
   Genes: Oleispira_sp._MAG_02__testmultiplegenomes.RAST.CDS.1697 or (Oleispira_sp._MAG_02__testmultiplegenomes.RAST.CDS.1696 or Oleispira_sp._MAG_02__testmultiplegenomes.RAST.CDS.291)

S-methyl-5'-thioadenosine degradation III
1. S methyl 5 thioadenosine amidohydrolase, EC 3.5.4.31
   H2O + H+ + 5-Methylthioadenosine → NH3 + 5'-Deoxy-5'-methylthioinosine  (cytosol_0)
   Genes: Oleispira_sp._MAG_02__testmultiplegenomes.RAST.CDS.492 or Oleispira_sp._MAG_02__testmultiplegenomes.RAST.CDS.492

4-hydroxyphenylacetate degradation
1. 4 HPA 3-hydroxylase, EC 1.14.14.9
   O2 + 4-Hydroxyphenylacetate + FADH2 → H2O + FAD + Homoprotocatechuate  (cytosol_0)
   Genes: Oleispira_sp._MAG_02__testmultiplegenomes.RAST.CDS.1990

lipoate biosynthesis and incorporation III (Bacillus)
1. octanoyl:GcvH transferase, EC 2.3.1.181
   Octanoyl-ACP + Gcv-H ⇌ H+ + ACP + N(6)-octanoyl-L-lysine residue  (cytosol_0)
   Genes: Oleispira_sp._MAG_02__testmultiplegenomes.RAST.CDS.1745

iron reduction and absorption
1. Fe2 plus NAD plus oxidoreductase, EC 1.16.1.7
   2 Fe2+ + NAD + H+ ⇌ 2 fe3 + NADH  (cytosol_0)
   Genes: unknown gene

Lipid A-core biosynthesis (E. coli K-12)
1. heptosyltransferase I (LPS core synthesis), EC 2.4.-.-
   3 H+ + kdo2-lipid a + ADP-L-glycero-D-manno-heptose → ADP + heptosyl-kdo2-lipidA  (cytosol_0)
   Genes: unknown gene
2. heptosyltransferase II (LPS core synthesis), EC 2.-.-.-
   heptosyl-kdo2-lipidA + ADP-L-glycero-D-manno-heptose → heptosyl-heptosyl-kdo2-lipidA + ADP  (cytosol_0)
   Genes: unknown gene